Organism: Photorhabdus namnaonensis. Proteins placed by automatic annotation (unreviewed entries).

Sub-pathway: UDP-N-acetyl-alpha-D-glucosamine from N-acetyl-alpha-D-glucosamine 1-phosphate
Step 1 of 1: UDP-N-acetylglucosamine diphosphorylase (EC 2.7.7.23); glucosamine-1-phosphate N-acetyltransferase (EC 2.3.1.157). Genes: glmU (Phpb_00218, A0A1B8YNC9)
  N-acetyl-alpha-D-glucosamine 1-phosphate + UTP + H(+) = UDP-N-acetyl-alpha-D-glucosamine + diphosphate [RHEA:13509]
  alpha-D-glucosamine 1-phosphate + acetyl-CoA = N-acetyl-alpha-D-glucosamine 1-phosphate + CoA + H(+) [RHEA:13725]

Pathway: UDP-N-acetyl-alpha-D-glucosamine biosynthesis (nucleotide-sugar biosynthesis) in Photorhabdus namnaonensis.
